# beta-Lactam resistance - Metabacillus sediminilitoris
KEGG pathway msem01501
Organism: Metabacillus sediminilitoris (Prokaryotes > Bacteria > Bacilli > Metabacillus)
Projected from a reference pathway through KEGG orthologs, so not all of it need apply to this organism.
Class: Human Diseases > Drug resistance: antimicrobial

Interactions and regulation (reference wiring, genes placed by orthology):
  Key: -> activation, -| inhibition, => induced expression, =| repressed expression, --- binding, -+- dissociation, ..> indirect effect, -/- lost interaction, ... state change.
  bla -| beta-Lactam antibiotics
  beta-Lactam antibiotics -| GMB29_16370 [mrcA]; GMB29_21085 [pbp1b]; GMB29_04310 [pbp2A]/GMB29_08000 [pbp2A]
  beta-Lactam antibiotics -> GMB29_04890 [oppA] group (GMB29_04890 [oppA], GMB29_04895 [oppB], GMB29_04900 [oppC], GMB29_04905 [oppD], GMB29_04910 [oppF]) (indirect effect)
  beta-Lactam antibiotics -> blaR1
  blaR1 -| blaI
  blaI =| bla

Genes:
  GMB29_04890: peptide ABC transporter substrate-binding protein [K15580]
  GMB29_04895: ABC transporter permease subunit [K15581]
  GMB29_04900: ABC transporter permease subunit [K15582]
  GMB29_04905: ATP-binding cassette domain-containing protein [K15583]
  GMB29_04910: ATP-binding cassette domain-containing protein [K10823]
  blaR1 (GMB29_11300): BlaR1 family beta-lactam sensor/signal transducer [K02172]
  blaI (GMB29_11295): penicillinase repressor BlaI [K02171]
  bla (GMB29_11305): class A beta-lactamase [K17836; EC 3.5.2.6]
  GMB29_16370: PBP1A family penicillin-binding protein [K05366; EC 2.4.99.28, 3.4.16.4]
  GMB29_21085: peptidoglycan glycosyltransferase [K03693]
  GMB29_04310: PBP1A family penicillin-binding protein [K12555; EC 2.4.99.28, 3.4.16.4]
  GMB29_08000: PBP1A family penicillin-binding protein [K12555; EC 2.4.99.28, 3.4.16.4]

Modules complete in this genome:
  beta-Lactam resistance, Bla system (M00627)
